UDP-N-acetyl-alpha-D-glucosamine biosynthesis in Pseudoleptotrichia goodfellowii F0264

Class: Nucleotide-sugar biosynthesis. Proteins placed by automatic annotation (unreviewed entries).

Sub-pathway: UDP-N-acetyl-alpha-D-glucosamine from N-acetyl-alpha-D-glucosamine 1-phosphate
Step 1 of 1: UDP-N-acetylglucosamine diphosphorylase (EC 2.7.7.23); glucosamine-1-phosphate N-acetyltransferase (EC 2.3.1.157). Genes: glmU (HMPREF0554_0168, D0GMS5)
  N-acetyl-alpha-D-glucosamine 1-phosphate + UTP + H(+) = UDP-N-acetyl-alpha-D-glucosamine + diphosphate [RHEA:13509]
  alpha-D-glucosamine 1-phosphate + acetyl-CoA = N-acetyl-alpha-D-glucosamine 1-phosphate + CoA + H(+) [RHEA:13725]
